Organism: Allostreptomyces psammosilenae. Proteins placed by automatic annotation (unreviewed entries).

Sub-pathway: chorismate from D-erythrose 4-phosphate and phosphoenolpyruvate
Step 1 of 7: 3-deoxy-7-phosphoheptulonate synthase (EC 2.5.1.54). Genes: FHU37_003996 (A0A852ZXD4)
  D-erythrose 4-phosphate + phosphoenolpyruvate + H2O = 7-phospho-2-dehydro-3-deoxy-D-arabino-heptonate + phosphate [RHEA:14717]
Step 2 of 7: 3-dehydroquinate synthase (EC 4.2.3.4). Genes: aroB (FHU37_001936, A0A852ZRH4)
  7-phospho-2-dehydro-3-deoxy-D-arabino-heptonate = 3-dehydroquinate + phosphate [RHEA:21968]
Step 3 of 7: 3-dehydroquinate dehydratase (EC 4.2.1.10). Genes: aroQ (FHU37_001691, A0A853A2Q9)
  3-dehydroquinate = 3-dehydroshikimate + H2O [RHEA:21096]
Step 5 of 7: shikimate kinase (EC 2.7.1.71). Genes: aroK (FHU37_001937, A0A852ZW49)
  shikimate + ATP = 3-phosphoshikimate + ADP + H(+) [RHEA:13121]
Step 6 of 7: 3-phosphoshikimate 1-carboxyvinyltransferase (EC 2.5.1.19). Genes: aroA (FHU37_003236, A0A852ZV70)
  3-phosphoshikimate + phosphoenolpyruvate = 5-O-(1-carboxyvinyl)-3-phosphoshikimate + phosphate [RHEA:21256]
Step 7 of 7: chorismate synthase (EC 4.2.3.5). Genes: aroC (FHU37_001938, A0A852ZT34)
  5-O-(1-carboxyvinyl)-3-phosphoshikimate = chorismate + phosphate [RHEA:21020]

Pathway: chorismate biosynthesis (metabolic intermediate biosynthesis) in Allostreptomyces psammosilenae.
